folate polyglutamylation I

Organism: Drosophila melanogaster
Source: FlyCyc (gene list; steps from MetaCyc) (computationally predicted pathway/genome database)

Steps:
1. a tetrahydrofolate + ATP + formate <=> an N10-formyltetrahydrofolate + ADP + phosphate (EC 6.3.4.3; FORMATETHFLIG-RXN)
2. an N10-formyltetrahydrofolate + L-glutamate + ATP => an N10-formyltetrahydrofolate + ADP + phosphate (EC 6.3.2.17; FORMYLTHFGLUSYNTH-RXN)
3. L-serine + a tetrahydrofolate <=> glycine + a 5,10-methylenetetrahydrofolate + H2O (EC 2.1.2.1; GLYOHMETRANS-RXN)
4. a 5,10-methylenetetrahydrofolate + L-glutamate + ATP => a 5,10-methylenetetrahydrofolate + ADP + phosphate (EC 6.3.2.17; RXN0-2921)
5. a tetrahydrofolate + L-glutamate + ATP => a tetrahydrofolate + ADP + phosphate (EC 6.3.2.17; FOLYLPOLYGLUTAMATESYNTH-RXN)

Genes (2): Fpgs1, Shmt

Identifier: PWY-2161
Pathway class: Folate Biosynthesis
Expected taxonomic range: Eukaryota; Bacteria; Archaea
References: PMID 2985605, 3536926, 10598551, 2688305, 11501996

Summary (from the reference record of this pathway):
Folates are required in a variety of reactions (known as one-carbon metabolism) in both bacterial and mammalian tissues, where they act as carriers of one-carbon units in various oxidation states. These one-carbon units are utilized in the biosynthesis of various cellular components, including glycine, methionine, formylmethionine, thymidylate, pantothenate and purine nucleotides.

During folate biosynthesis (as described in superpathway of tetrahydrofolate biosynthesis and salvage) the enzyme EC 6.3.2.17, tetrahydrofolate synthase (encoded in Escherichia coli by folC) adds a glutamate residue to 7,8-dihydropteroate, resulting in 7,8-dihydrofolate, also known as H2PteGlu1. This molecule in turn is reduced by dihydrofolate reductase (FolA) to tetrahydrofolate (H4PteGlu1, or THF). THF can then be converted to several other folate molecules [PMID 11501996] (see folate transformations I).

However, most folate molecules are further modified in cells by successive additions of glutamate residues, forming folate polyglutamtes (or folylpoly-γ-glutamates). Most of the glutamates are added by γ-carboxy-linked polyglutamylation via an amide linkage to the γ-carboxylate group of the folate or folate derivative. Since these isopeptide bonds are not the normal amide bonds they are not hydrolyzed by peptidases or proteases that are specific for α-carboxyl-linked peptide bonds.

The addition of glutamyl residues probably occurs after the reduction of newly synthesized dihydrofolate to tetrahydrofolate and its conversion to other tetrahydrofolate derivatives.

Apparently, the glutamylation of folate residues serves several goals: it prevents the efflux of folates out of the cell, it increases the binding of folate cofactors to the enzymes of folate interconversion and biosynthesis, and in mammals, it allows the accumulation of folates in the mitochondria, which is required for glycine synthesis [PMID 10598551]. Folylpolyglutamates are generally better substrates for folate-dependent enzymes than their monoglutamyl counterparts. Km values decrease with increasing oligo-γ-glutamyl chain length [PMID 2688305]. At least in one case, the vitamin B12-independent methionine synthetase, there is an absolute requirement for the polyglutamate cofactor [PMID 2985605].

In addition, many folate enzymes are multifunctional and channel one-carbon units between reactions without achieving equilibrium with the cell medium. Therefore, the conjugated oligo-γ-glutamyl chain can potentially regulate the reaction rates, and allows channeling of the substrate between enzymes in a way which controls biosynthetic pathways [PMID 2688305].

Folylpoly-γ-glutamate synthetase (FPGS), the enzyme that catalyzes the conversion of folates to polyglutamates, has been purified from several organisms, including Escherichia coli [PMID 2985605]. It is a MgATP-dependent enzyme present in all cells. FPGS forms a complex with MgATP, a folate derivative, and glutamate, in an ordered manner whereby the three substrates are added sequentially [PMID 11501996]. In Escherichia coli, FPGS is a bi-functional enzyme, which also catalyzes the addition of glutamate to 7,8-dihydropteroate, generating 7,8,-dihydrofolate (dihydrofolate synthetase, (E.C# 6.3.2.12).

In exponentially growing cells of Escherichia coli folylpoly-γ- glutamates have short glutamate chain lengths: mono- and triglutamate derivatives are most abundant, with tetra-, penta- and hexaglutamate derivatives also present (in order of decreasing abundance). However, in stationary phase, cells contain longer-chain-length folypolyglutamates, with the predominant chain length containing six or seven glutamyl residues. These longer chains are generated by a second enzyme, which adds glutamate moieties in α-linkage to tetrahydropteroyl- triglutamates [PMID 3536926]. However, this enzyme has not been purified, nor has the gene encoding it been identified.

Both folylpolyglutamate synthetases can accept several different folate derivatives as substrates. It seems that the preferred substrate for the addition of a second glutamate residue is 10-formyl-THF (10-formyl-H4PteGlu1), while the preferred substrate for the addition of a third glutamate residue is the glutamated form of 5,10-methylene-THF (5,10-methylene-H4PteGlu2).
